A KEGG organism pathway
Organism: Treponema primitia (Prokaryotes > Bacteria > Spirochaetota > Treponema)
Derived from the reference map by orthology, which does not show that the pathway is active here.

## Reactions
- Pyruvate => (S)-2-Acetolactate. (S)-2-Acetolactate + CO2 <=> 2 Pyruvate (R00226, EC 2.2.1.6). Catalysed by acetolactate synthase I/II/III large subunit: ilvB (TREPR_0976); acetolactate synthase I/III small subunit: ilvN (TREPR_0983).
- (R)-Acetoin <=> (R,R)-Butane-2,3-diol. (R,R)-Butane-2,3-diol + NAD+ <=> (R)-Acetoin + NADH + H+ (R02946, EC 1.1.1.4). Catalysed by (R,R)-butanediol dehydrogenase / meso-butanediol dehydrogenase / diacetyl reductase: TREPR_3602.
- Diacetyl => (R)-Acetoin. (R)-Acetoin + NAD+ <=> Diacetyl + NADH + H+ (R02855, EC 1.1.1.303). Catalysed by (R,R)-butanediol dehydrogenase / meso-butanediol dehydrogenase / diacetyl reductase: TREPR_3602.
- Pyruvate => Acetyl-CoA. 2 Reduced ferredoxin + Acetyl-CoA + CO2 + 2 H+ <=> 2 Oxidized ferredoxin + Pyruvate + CoA (R01196, EC 1.2.7.1, 1.2.7.11). Catalysed by 2-oxoglutarate/2-oxoacid ferredoxin oxidoreductase subunit alpha: vorB (TREPR_3421); 2-oxoglutarate/2-oxoacid ferredoxin oxidoreductase subunit beta: TREPR_3420; pyruvate-ferredoxin/flavodoxin oxidoreductase: nifJ (TREPR_1990).
- Butanal => Butanoyl-CoA. Butanal + CoA + NAD+ <=> Butanoyl-CoA + NADH + H+ (R01172, EC 1.2.1.10). Catalysed by acetaldehyde dehydrogenase / alcohol dehydrogenase: TREPR_3297; acetaldehyde dehydrogenase: TREPR_1323.
- Glutaconyl-1-CoA => Crotonoyl-CoA. Glutaconyl-1-CoA <=> Crotonoyl-CoA + CO2 (R03028, EC 1.3.8.6, 7.2.4.5). Catalysed by carboxybiotin decarboxylase: TREPR_1675.
- meso-2,3-Butanediol <=> (S)-Acetoin. meso-2,3-Butanediol + NAD+ <=> (S)-Acetoin + NADH + H+ (R10504, EC 1.1.1.-). Catalysed by (R,R)-butanediol dehydrogenase / meso-butanediol dehydrogenase / diacetyl reductase: TREPR_3602.

Name of this pathway: Butanoate metabolism - Treponema primitia
KEGG pathway tpi00650
Class: Metabolism > Carbohydrate metabolism
